D-allose degradation in Candidatus Pantoea soli

Class: Carbohydrate degradation. Proteins placed by automatic annotation (unreviewed entries).

Member. Genes: alsE (D8B20_12410, A0A518XEN3)
  D-allulose 6-phosphate = keto-D-fructose 6-phosphate [RHEA:28426]
